D-allose degradation in Cedecea neteri

Class: Carbohydrate degradation. Proteins placed by automatic annotation (unreviewed entries).

Member: allose kinase (EC 2.7.1.55). Genes: alsK (JT31_10795, A0A089Q1J1)
  D-allose + ATP = D-allose 6-phosphate + ADP + H(+) [RHEA:14805]
Member. Genes: alsE (JT31_10790, A0A089RF05)
  D-allulose 6-phosphate = keto-D-fructose 6-phosphate [RHEA:28426]
